Pyrimidine salvage in Polymorphum gilvum SL003B-26A1

Genome GCF_000192745.1 (Alphaproteobacteria); 7 of 11 orthologous groups present.

- Cdd, Cytidine deaminase (COG0295; EC 3.5.4.5): SL003B_RS18605 (WP_013654418.1, 131 aa)
  (1) cytidine + H2O + H(+) = uridine + NH4(+). (2) 2'-deoxycytidine + H2O + H(+) = 2'-deoxyuridine + NH4(+)
- SsnA, Cytosine deaminase (COG0402; EC 3.5.4.1): SL003B_RS04000 (WP_013651537.1, 447 aa), SL003B_RS04035 (WP_013651544.1, 449 aa), SL003B_RS12395 (WP_013653194.1, 451 aa), SL003B_RS12420 (WP_013653199.1, 425 aa), SL003B_RS12455 (WP_013653206.1, 484 aa)
  cytosine + H2O + H(+) = uracil + NH4(+)
- Upp, Uracil phosphoribosyltransferase (COG0035; EC 2.4.2.9): SL003B_RS18565 (WP_013654410.1, 209 aa)
  UMP + diphosphate = 5-phospho-alpha-D-ribose 1-diphosphate + uracil
- DeoA, Thymidine phosphorylase (COG0213; EC 2.4.2.4): SL003B_RS18590 (WP_013654415.1, 438 aa)
  thymidine + phosphate = 2-deoxy-alpha-D-ribose 1-phosphate + thymine
- NrdB, Ribonucleotide reductase beta subunit (COG0208; EC 1.17.4.1): SL003B_RS07325 (WP_013652193.1, 325 aa)
  a 2'-deoxyribonucleoside 5'-diphosphate + [thioredoxin]-disulfide + H2O = a ribonucleoside 5'-diphosphate + [thioredoxin]-dithiol
- NrdA, Ribonucleotide reductase alpha subunit (COG0209; EC 1.17.4.1): SL003B_RS07330 (WP_277914625.1, 110 aa), SL003B_RS11970 (WP_013653109.1, 1229 aa)
  a 2'-deoxyribonucleoside 5'-diphosphate + [thioredoxin]-disulfide + H2O = a ribonucleoside 5'-diphosphate + [thioredoxin]-dithiol
- Tdk, Thymidine kinase (COG1435; EC 2.7.1.21): SL003B_RS06135 (WP_013651958.1, 200 aa)
  thymidine + ATP = dTMP + ADP + H(+)
Not found in this genome: PyrR (COG2065), Udk (COG0572), Udp (COG2820), URH1 (COG1957)
